Organism: Campylobacter sputorum subsp. sputorum. Proteins placed by automatic annotation (unreviewed entries).

Other members. Genes: NCTC12475_00215 (A0A381DHA0)

Pathway: protein glycosylation (protein modification) in Campylobacter sputorum subsp. sputorum.
